Organism: Caulochytrium protostelioides. Proteins placed by automatic annotation (unreviewed entries).

Sub-pathway: S-adenosyl-L-methionine from L-methionine
Step 1 of 1: methionine adenosyltransferase (EC 2.5.1.6). Genes: CXG81DRAFT_28677 (A0A4P9WW83)
  L-methionine + ATP + H2O = S-adenosyl-L-methionine + phosphate + diphosphate [RHEA:21080]

Not placed at a step:
Other members. Genes: CXG81DRAFT_9046 (A0A4P9XF58)

Pathway: S-adenosyl-L-methionine biosynthesis (amino-acid biosynthesis) in Caulochytrium protostelioides.
